Coenzyme A biosynthesis in Spirosoma radiotolerans

Class: Cofactor biosynthesis. Proteins placed by automatic annotation (unreviewed entries).

Sub-pathway: CoA from (R)-pantothenate
Step 1 of 5: pantothenate kinase (EC 2.7.1.33). Genes: coaX (SD10_16675, A0A0E3VAS5), coaX (SD10_21385, A0A0E3ZXF3)
  (R)-pantothenate + ATP = (R)-4'-phosphopantothenate + ADP + H(+) [RHEA:16373]
Step 3 of 5: phosphopantothenoylcysteine decarboxylase (EC 4.1.1.36); phosphopantothenate--cysteine ligase (CTP) (EC 6.3.2.5). Genes: coaBC (SD10_16635, A0A0E3V8G5)
  N-[(R)-4-phosphopantothenoyl]-L-cysteine + H(+) = (R)-4'-phosphopantetheine + CO2 [RHEA:16793]
  (R)-4'-phosphopantothenate + L-cysteine + CTP = N-[(R)-4-phosphopantothenoyl]-L-cysteine + CMP + diphosphate + H(+) [RHEA:19397]
Step 4 of 5: pantetheine-phosphate adenylyltransferase (EC 2.7.7.3). Genes: coaD (SD10_14090, A0A0E3ZVK6)
  (R)-4'-phosphopantetheine + ATP + H(+) = 3'-dephospho-CoA + diphosphate [RHEA:19801]
Step 5 of 5: dephospho-CoA kinase (EC 2.7.1.24). Genes: coaE (SD10_21680, A0A0E3ZYP7)
  3'-dephospho-CoA + ATP = ADP + CoA + H(+) [RHEA:18245]
